Organism: Olea europaea
Source: MapMan bin assignment (PLAZA 5.0)

Genes assigned to this bin (1):
- Oeu027094.2

MapMan bin: Lipid metabolism > glycerolipid biosynthesis > phosphatidate > plastidial phosphatidate biosynthesis > glycerol-3-phosphate acyltransferase (ATS1)
Identifier: 5.2.1.1.2
Parent bin: Lipid metabolism > glycerolipid biosynthesis > phosphatidate > plastidial phosphatidate biosynthesis
